One subsystem of Gut microbiome atlas model msp_1992, a genome-scale metabolic model of unclassified Bacteroides (metagenomic species pangenome msp_1992): 25 reactions.
The model file names no subsystems; reactions are grouped by the subsystem or pathway that their identifiers have in BiGG, VMH, KEGG or MetaCyc, so a group may be only a fragment of its pathway.

1. 5-Aminolevulinate hydro-lyase(adding 5-aminolevulinate and, EC 4.2.1.24
   2 5-Aminolevulinate → 2 H2O + H+ + Porphobilinogen  (cytosol)

2. Porphobilinogen ammonia-lyase (polymerizing), EC 2.5.1.61, 4.3.1.8
   H2O + 4 Porphobilinogen → 4 NH3 + Hydroxymethylbilane  (cytosol)

3. Hydroxymethylbilane hydro-lyase(cyclizing), EC 4.2.1.75
   Hydroxymethylbilane ⇌ H2O + UroporphyrinogenIII  (cytosol)

4. Uroporphyrinogen-III carboxy-lyase, EC 4.1.1.37
   4 H+ + UroporphyrinogenIII ⇌ 4 CO2 + CoproporphyrinogenIII  (cytosol)

5. coproporphyrinogen-III:S-adenosyl-L-methionine, EC 1.3.99.22
   2 S-Adenosyl-L-methionine + CoproporphyrinogenIII ⇌ 2 CO2 + 2 L-Methionine + ProtoporphyrinogenIX + 2 5'-Deoxyadenosine  (cytosol)

6. Protoporphyrin ferro-lyase, EC 4.99.1.1
   Protoporphyrin + Fe2+ → Heme + 2 H+  (cytosol)

7. (S)-4-Amino-5-oxopentanoate 4,5-aminomutase, EC 5.4.3.8
   5-Aminolevulinate ⇌ L-Glutamate1-semialdehyde  (cytosol)

8. L-glutamate-semialdehyde: NADP+, EC 1.2.1.70
   NADPH + H+ + L-Glutamyl-tRNA-Glu ⇌ NADP + L-Glutamate1-semialdehyde + tRNA-Glu  (cytosol)

9. L-Glutamate:tRNA(Glu) ligase (AMP-forming), EC 6.1.1.17, 6.1.1.24
   ATP + L-Glutamate + H+ + tRNA-Glu → PPi + AMP + L-Glutamyl-tRNA-Glu  (cytosol)

10. Nicotinate-nucleotide:dimethylbenzimidazole, EC 2.4.2.21
   Nicotinate ribonucleotide + Dimethylbenzimidazole ⇌ H+ + Niacin + alpha-Ribazole 5'-phosphate  (cytosol)

11. alpha-ribazole 5-phosphate phosphatase, EC 3.1.3.73
   H2O + alpha-Ribazole 5'-phosphate → Phosphate + H+ + alpha-Ribazole  (cytosol)

12. Uroporphyrinogen I carboxy-lyase, EC 4.1.1.37
   4 H+ + UroporphyrinogenI ⇌ 4 CO2 + CoproporphyrinogenI  (cytosol)

13. Adenosyl cobinamide kinase, EC 2.7.1.156
   ADP + H+ + Adenosyl cobinamide phosphate → ATP + Adenosyl cobinamide  (cytosol)

14. ATP:cobinamide Cobeta-adenosyltransferase, EC 2.5.1.17
   Triphosphate + Adenosyl cobinamide → ATP + Cobinamide  (cytosol)

15. Adenosyl cobinamide phosphate guanyltransferase, EC 2.7.7.62
   GTP + H+ + Adenosyl cobinamide phosphate ⇌ PPi + Adenosylcobinamide-GDP  (cytosol)

16. sirohydrochlorin cobalt-lyase, EC 4.99.1.3
   Cobalt-precorrin 2 → 2 H+ + Co2+ + Sirohydrochlorin  (cytosol)

17. rxn04413, EC 2.7.1.156
   GDP + H+ + Adenosyl cobinamide phosphate → GTP + Adenosyl cobinamide  (cytosol)

18. cob(I)alamin adenosyltransferase, EC 2.5.1.17
   ATP + Cbl ⇌ Calomide + Triphosphate  (cytosol)

19. ATP:cob(I)yrinic acid-a,c-diamide Cobeta-adenosyltransferase, EC 2.5.1.17
   Triphosphate + Adenosyl cobyrinate diamide → ATP + Cob(I)yrinate diamide  (cytosol)

20. S-Adenosyl-L-methionine:precorrin-3B C17-methyltransferase, EC 2.1.1.131
   S-Adenosyl-L-methionine + Precorrin 3B ⇌ S-Adenosyl-homocysteine + 2 H+ + Precorrin 4  (cytosol)

21. S-adenosyl-L-methionine:precorrin-4 C11 methyltransferase, EC 2.1.1.133
   S-Adenosyl-L-methionine + Precorrin 4 ⇌ S-Adenosyl-homocysteine + H+ + Precorrin 5  (cytosol)

22. precorrin-3B C17-methyltransferase, EC 2.1.1.131
   S-Adenosyl-L-methionine + Cobalt-precorrin 3 ⇌ S-Adenosyl-homocysteine + H+ + Cobalt-precorrin 4  (cytosol)

23. cobalt-precorrin-4 methyltransferase, EC 2.1.1.133
   S-Adenosyl-L-methionine + Cobalt-precorrin 4 ⇌ S-Adenosyl-homocysteine + Cobalt-precorrin 5  (cytosol)

24. rxn07587, EC 2.1.1.195
   S-Adenosyl-homocysteine + H+ + Cobalt-precorrin 6 → S-Adenosyl-L-methionine + Cobalt-precorrin 5B  (cytosol)

25. rxn07586, EC 3.7.1.12
   H+ + Acetaldehyde + Cobalt-precorrin 5B → H2O + Cobalt-precorrin 5  (cytosol)

Subsystem: Porphyrin and chlorophyll metabolism